A KEGG organism pathway
Organism: Bacillus aerius (Prokaryotes > Bacteria > Bacilli > Bacillus)
Projected from a reference pathway through KEGG orthologs, so not all of it need apply to this organism.

## Reaction sequence 1
Step 1: L-Aspartate => 4-Phospho-L-aspartate. ATP + L-Aspartate <=> ADP + 4-Phospho-L-aspartate (R00480, EC 2.7.2.4). Catalysed by aspartate kinase: RE735_06850, dapG (RE735_11435), RE735_17040.
Step 2: 4-Phospho-L-aspartate => L-Aspartate 4-semialdehyde. L-Aspartate 4-semialdehyde + Orthophosphate + NADP+ <=> 4-Phospho-L-aspartate + NADPH + H+ (R02291, EC 1.2.1.11). Catalysed by aspartate-semialdehyde dehydrogenase: asd (RE735_11440).
Step 3: L-Aspartate 4-semialdehyde => (2S,4S)-4-Hydroxy-2,3,4,5-tetrahydrodipicolinate. L-Aspartate 4-semialdehyde + Pyruvate <=> (2S,4S)-4-Hydroxy-2,3,4,5-tetrahydrodipicolinate + H2O (R10147, EC 4.3.3.7). Catalysed by 4-hydroxy-tetrahydrodipicolinate synthase: dapA (RE735_11430), RE735_17350.
Step 4: (2S,4S)-4-Hydroxy-2,3,4,5-tetrahydrodipicolinate => 2,3,4,5-Tetrahydrodipicolinate. 2,3,4,5-Tetrahydrodipicolinate + NAD+ + H2O <=> (2S,4S)-4-Hydroxy-2,3,4,5-tetrahydrodipicolinate + NADH + H+ (R04198, EC 1.17.1.8). Catalysed by 4-hydroxy-tetrahydrodipicolinate reductase: dapB (RE735_09815). Alternatively: 2,3,4,5-Tetrahydrodipicolinate + NADP+ + H2O <=> (2S,4S)-4-Hydroxy-2,3,4,5-tetrahydrodipicolinate + NADPH + H+ (R04199, EC 1.17.1.8). Catalysed by 4-hydroxy-tetrahydrodipicolinate reductase: dapB.
Step 5: 2,3,4,5-Tetrahydrodipicolinate => N-Acetyl-L-2-amino-6-oxopimelate. 2,3,4,5-Tetrahydrodipicolinate + Acetyl-CoA + H2O <=> N-Acetyl-L-2-amino-6-oxopimelate + CoA (R04364, EC 2.3.1.89). Catalysed by tetrahydrodipicolinate N-acetyltransferase: dapD (RE735_12765).
Step 6: N-Acetyl-L-2-amino-6-oxopimelate => N6-Acetyl-LL-2,6-diaminoheptanedioate. N6-Acetyl-LL-2,6-diaminoheptanedioate + 2-Oxoglutarate <=> N-Acetyl-L-2-amino-6-oxopimelate + L-Glutamate (R04467, EC 2.6.1.-). Catalysed by aminotransferase: RE735_12920.
Step 7: N6-Acetyl-LL-2,6-diaminoheptanedioate <=> LL-2,6-Diaminoheptanedioate. N6-Acetyl-LL-2,6-diaminoheptanedioate + H2O <=> Acetate + LL-2,6-Diaminoheptanedioate (R02733, EC 3.5.1.47). Catalysed by N-acetyldiaminopimelate deacetylase: RE735_12760.
Step 8: LL-2,6-Diaminoheptanedioate <=> meso-2,6-Diaminoheptanedioate (R02735, EC 5.1.1.7). Catalysed by diaminopimelate epimerase: dapF (RE735_04510).
Step 9: meso-2,6-Diaminoheptanedioate => L-Lysine. meso-2,6-Diaminoheptanedioate <=> L-Lysine + CO2 (R00451, EC 4.1.1.20). Catalysed by diaminopimelate decarboxylase: lysA (RE735_09380).

## Reaction sequence 2 (genes listed for only part of it)
Step 1: L-Aspartate => 4-Phospho-L-aspartate. Reaction R00480 (RE735_06850, dapG, RE735_17040), as in step 1 of reaction sequence 1.
Step 2: 4-Phospho-L-aspartate => L-Aspartate 4-semialdehyde. Reaction R02291 (asd), as in step 2 of reaction sequence 1.
Step 3: L-Aspartate 4-semialdehyde => (2S,4S)-4-Hydroxy-2,3,4,5-tetrahydrodipicolinate. Reaction R10147 (dapA, RE735_17350), as in step 3 of reaction sequence 1.
Step 4: (2S,4S)-4-Hydroxy-2,3,4,5-tetrahydrodipicolinate => 2,3,4,5-Tetrahydrodipicolinate. Reaction R04198 (dapB), as in step 4 of reaction sequence 1. Alternatively: Reaction R04199 (dapB), as in step 4 of reaction sequence 1.
Step 5: 2,3,4,5-Tetrahydrodipicolinate => N-Succinyl-2-L-amino-6-oxoheptanedioate. Reaction R04365. No gene is listed for this step.
Step 6: N-Succinyl-2-L-amino-6-oxoheptanedioate <=> N-Succinyl-LL-2,6-diaminoheptanedioate. N-Succinyl-LL-2,6-diaminoheptanedioate + 2-Oxoglutarate <=> N-Succinyl-2-L-amino-6-oxoheptanedioate + L-Glutamate (R04475, EC 2.6.1.17). Catalysed by acetylornithine/N-succinyldiaminopimelate aminotransferase: RE735_14010.
Step 7: N-Succinyl-LL-2,6-diaminoheptanedioate => LL-2,6-Diaminoheptanedioate. N-Succinyl-LL-2,6-diaminoheptanedioate + H2O <=> Succinate + LL-2,6-Diaminoheptanedioate (R02734, EC 3.5.1.18). Catalysed by succinyl-diaminopimelate desuccinylase: pepV (RE735_06160).
Step 8: LL-2,6-Diaminoheptanedioate <=> meso-2,6-Diaminoheptanedioate. Reaction R02735 (dapF), as in step 8 of reaction sequence 1.
Step 9: meso-2,6-Diaminoheptanedioate => L-Lysine. Reaction R00451 (lysA), as in step 9 of reaction sequence 1.

## Further reactions
- meso-2,6-Diaminoheptanedioate => UDP-N-acetylmuramoyl-L-alanyl-gamma-D-glutamyl-meso-2,6-diaminopimelate. ATP + UDP-N-acetylmuramoyl-L-alanyl-D-glutamate + meso-2,6-Diaminoheptanedioate <=> ADP + Orthophosphate + UDP-N-acetylmuramoyl-L-alanyl-gamma-D-glutamyl-meso-2,6-diaminopimelate (R02788, EC 6.3.2.13). Catalysed by UDP-N-acetylmuramoyl-L-alanyl-D-glutamate--2,6-diaminopimelate ligase: RE735_12280.
- UDP-N-acetylmuramoyl-L-alanyl-gamma-D-glutamyl-meso-2,6-diaminopimelate => UDP-N-acetylmuramoyl-L-alanyl-D-glutamyl-6-carboxy-L-lysyl-D-alanyl-D-alanine. ATP + UDP-N-acetylmuramoyl-L-alanyl-gamma-D-glutamyl-meso-2,6-diaminopimelate + D-Alanyl-D-alanine <=> ADP + Orthophosphate + UDP-N-acetylmuramoyl-L-alanyl-D-glutamyl-6-carboxy-L-lysyl-D-alanyl-D-alanine (R04617, EC 6.3.2.10). Catalysed by UDP-N-acetylmuramoyl-tripeptide--D-alanyl-D-alanine ligase: murF (RE735_16740).
- L-Homoserine <=> L-Aspartate 4-semialdehyde. L-Homoserine + NAD+ <=> L-Aspartate 4-semialdehyde + NADH + H+ (R01773, EC 1.1.1.3). Catalysed by homoserine dehydrogenase: RE735_04465.
- L-Homoserine <=> L-Aspartate 4-semialdehyde. L-Homoserine + NADP+ <=> L-Aspartate 4-semialdehyde + NADPH + H+ (R01775, EC 1.1.1.3). Catalysed by homoserine dehydrogenase: RE735_04465.

The pathway described above: Lysine biosynthesis - Bacillus aerius
KEGG pathway baei00300
Class: Metabolism > Amino acid metabolism

## Modules complete in this genome
- Lysine biosynthesis, acetyl-DAP pathway, aspartate => lysine (M00525)
